# Galactose metabolism - Xiphophorus maculatus (southern platyfish)
KEGG pathway xma00052
Organism: Xiphophorus maculatus (southern platyfish) (Eukaryotes > Animals > Fishes > other Teleostei)
Projected from a reference pathway through KEGG orthologs, so not all of it need apply to this organism.
Class: Metabolism > Carbohydrate metabolism

Galactose degradation, Leloir pathway, galactose => alpha-D-glucose-1P (module M00632, complete in this genome):
1) D-Galactose <=> alpha-D-Galactose (R10619, EC 5.1.3.3). Catalysed by aldose 1-epimerase: galm (102228487).
2) alpha-D-Galactose => alpha-D-Galactose 1-phosphate. ATP + alpha-D-Galactose <=> ADP + alpha-D-Galactose 1-phosphate (R01092, EC 2.7.1.6). Catalysed by galactokinase: galk1 (102225949).
3) alpha-D-Galactose 1-phosphate + UDP-glucose <=> UDP-alpha-D-galactose + D-Glucose 1-phosphate. UDP-glucose + alpha-D-Galactose 1-phosphate <=> D-Glucose 1-phosphate + UDP-alpha-D-galactose (R00955, EC 2.7.7.12). Catalysed by UDPglucose--hexose-1-phosphate uridylyltransferase: galt (102238214).
4) UDP-alpha-D-galactose <=> UDP-glucose. UDP-glucose <=> UDP-alpha-D-galactose (R00291, EC 5.1.3.2). Catalysed by UDP-glucose 4-epimerase: gale (102226642).

Further reactions:
  D-Galactose <=> Galactitol. D-Galactose + NADH + H+ <=> Galactitol + NAD+ (R01093, EC 1.1.1.21). Catalysed by aldehyde reductase: akr1b1.2 (102229660).
  D-Tagatose 6-phosphate <=> D-Tagatose 1,6-bisphosphate. D-Tagatose 6-phosphate + ATP <=> D-Tagatose 1,6-bisphosphate + ADP (R03236, EC 2.7.1.11). Catalysed by 6-phosphofructokinase 1: 102216735, 102220680, pfkpa (102224342), pfkmb (102231764), pfkma (102232711).
  D-Tagatose 6-phosphate <=> D-Tagatose 1,6-bisphosphate. CTP + D-Tagatose 6-phosphate <=> CDP + D-Tagatose 1,6-bisphosphate (R03237, EC 2.7.1.11). Catalysed by 6-phosphofructokinase 1: 102216735, 102220680, pfkpa, pfkmb, pfkma.
  D-Tagatose 6-phosphate <=> D-Tagatose 1,6-bisphosphate. UTP + D-Tagatose 6-phosphate <=> UDP + D-Tagatose 1,6-bisphosphate (R03238, EC 2.7.1.11). Catalysed by 6-phosphofructokinase 1: 102216735, 102220680, pfkpa, pfkmb, pfkma.
  D-Tagatose 6-phosphate <=> D-Tagatose 1,6-bisphosphate. ITP + D-Tagatose 6-phosphate <=> IDP + D-Tagatose 1,6-bisphosphate (R03239, EC 2.7.1.11). Catalysed by 6-phosphofructokinase 1: 102216735, 102220680, pfkpa, pfkmb, pfkma.
  D-Galactose <=> Galactitol. D-Galactose + NADPH + H+ <=> Galactitol + NADP+ (R01095, EC 1.1.1.21). Catalysed by aldehyde reductase: akr1b1.2.
  UDP-alpha-D-galactose => Lactose. UDP-alpha-D-galactose + D-Glucose <=> UDP + Lactose (R00503, EC 2.4.1.22). Catalysed by beta-1,4-galactosyltransferase 1: b4galt1l (102216445), 102219706, 102223611, 102224977, 102235410, 106700428, 111606172, 111606205, 111606296; beta-1,4-galactosyltransferase 2: b4galt2 (102231933).
  Lactose => alpha-D-Glucose + D-Galactose. Lactose + H2O <=> alpha-D-Glucose + D-Galactose (R01678, EC 3.2.1.108, 3.2.1.23). Catalysed by lactase-phlorizin hydrolase: 102216752, 102217013, lct (102223171); beta-galactosidase: glb1 (102238326).
  alpha-D-Glucose <=> alpha-D-Glucose 6-phosphate. ATP + alpha-D-Glucose <=> ADP + alpha-D-Glucose 6-phosphate (R01786, EC 2.7.1.1, 2.7.1.2). Catalysed by hexokinase: 102222010, hk2 (102226750), 102227832, 102228980, 102232392; glucokinase: gck (102229323).
  alpha-D-Glucose 6-phosphate <=> alpha-D-Glucose. alpha-D-Glucose 6-phosphate + H2O <=> alpha-D-Glucose + Orthophosphate (R01788, EC 3.1.3.9). Catalysed by glucose-6-phosphatase: g6pc2 (102218625), g6pc3 (102231471), g6pc1a.2 (102235529), g6pc1a.1 (102235779).
  alpha-D-Galactosyl-(1->3)-1D-myo-inositol <=> D-Galactose + myo-Inositol. alpha-D-Galactosyl-(1->3)-1D-myo-inositol + H2O <=> myo-Inositol + D-Galactose (R01194, EC 3.2.1.22). Catalysed by alpha-galactosidase: gla (102230586).
  Raffinose => Sucrose. Raffinose + H2O <=> D-Galactose + Sucrose (R01103, EC 3.2.1.22). Catalysed by alpha-galactosidase: gla.
  Sucrose => D-Glucose + D-Fructose. Sucrose + H2O <=> D-Fructose + D-Glucose (R00801, EC 3.2.1.20). Catalysed by maltase-glucoamylase: si (102216935); lysosomal alpha-glucosidase: gaa2 (102223585), gaa (102231710); neutral alpha-glucosidase C: ganc (102225304).
  Melibiose => D-Galactose + D-Glucose. Melibiose + H2O <=> D-Galactose + D-Glucose (R01101, EC 3.2.1.22). Catalysed by alpha-galactosidase: gla.
  Stachyose => D-Galactose + Raffinose. Stachyose + H2O <=> Raffinose + D-Galactose (R03634, EC 3.2.1.22). Catalysed by alpha-galactosidase: gla.
  D-Gal alpha 1->6D-Gal alpha 1->6D-Glucose => Melibiose + D-Galactose. D-Gal alpha 1->6D-Gal alpha 1->6D-Glucose + H2O <=> D-Galactose + Melibiose (R05549, EC 3.2.1.22). Catalysed by alpha-galactosidase: gla.
  D-Glucose 1-phosphate <=> UDP-glucose. UTP + D-Glucose 1-phosphate <=> Diphosphate + UDP-glucose (R00289, EC 2.7.7.9). Catalysed by UTP--glucose-1-phosphate uridylyltransferase: ugp2b (102229508), 102234677.
  D-Glucose 1-phosphate <=> alpha-D-Glucose 6-phosphate (R00959, EC 5.4.2.2). Catalysed by phosphoglucomutase: pgm1 (102225281), 102226091; phosphoglucomutase / phosphopentomutase: pgm2 (102218458).
  3-beta-D-Galactosyl-sn-glycerol <=> Glycerol + D-Galactose. 3-beta-D-Galactosyl-sn-glycerol + H2O <=> D-Galactose + Glycerol (R01104, EC 3.2.1.22). Catalysed by alpha-galactosidase: gla.
  Epimelibiose <=> D-Mannose + D-Galactose. Epimelibiose + H2O <=> D-Mannose + D-Galactose (R01329, EC 3.2.1.22). Catalysed by alpha-galactosidase: gla.
  Melibiitol <=> D-Sorbitol + D-Galactose. Melibiitol + H2O <=> D-Sorbitol + D-Galactose (R02926, EC 3.2.1.22). Catalysed by alpha-galactosidase: gla.

Modules complete in this genome:
  Galactose degradation, Leloir pathway, galactose => alpha-D-glucose-1P (M00632)
  UDP-Gal biosynthesis, Gal => UDP-Gal (M00554)
